Clusters of the STRING functional association network
Organism: Acinetobacter haemolyticus

Mostly uncharacterized, incl. Peptidoglycan binding, and Porin domain superfamily: APR69005.1, APR69038.1, APR69075.1, APR69374.1, APR69478.1, APR69525.1, APR69782.1, APR69806.1, APR70045.1, APR70046.1, APR70047.1, APR70048.1, sixA, APR70132.1, APR70133.1, APR70134.1, APR70136.1, APR70262.1, APR70264.1, APR70639.1, APR70795.1, APR70965.1, APR71404.1, AHTJS_14760, APR71647.1, APR72026.1, APR71727.1
Mixed, incl. Peptidoglycan binding, and Type II protein secretion system complex: APR69005.1, APR69075.1, APR69374.1, APR69478.1, APR69525.1, APR69782.1, sixA, APR70132.1, APR70133.1, APR70134.1, APR70136.1, APR70262.1, APR70264.1, APR70639.1, APR70795.1, APR71404.1, APR72026.1
Mixed, incl. Peptidoglycan binding, and RDD family: APR69005.1, APR69075.1, APR69374.1, APR69478.1, APR69525.1, APR69782.1, APR70262.1, APR70639.1, APR70795.1, APR71404.1
Peptidoglycan binding, and RDD family: APR69005.1, APR69478.1, APR70639.1, APR70795.1, APR71404.1
Mixed, incl. Toxin metabolic process, and Regulation of signaling: sixA, APR70132.1, APR70133.1, APR70134.1, APR70136.1
Mixed, incl. Signal transduction response regulator, C-terminal effector, and Intramolecular lyase activity: APR69038.1, APR69806.1, APR70045.1, APR70046.1, APR70047.1, APR70048.1, APR70965.1, AHTJS_14760, APR71647.1, APR71727.1
Mixed, incl. Putative MetA-pathway of phenol degradation, and Rad50/SbcC-type AAA domain: APR69038.1, APR69806.1, AHTJS_14760, APR71647.1, APR71727.1
TAM protein secretion complex, and Mechanosensitive ion channel MscS, C-terminal: APR71945.1, APR70574.1, APR70575.1, APR71183.1, APR71184.1
RNA polymerase: rpoZ, rpoA, rpoD, rpoC, rpoB
Long-chain fatty acid transporting porin activity, and NAD+ nucleosidase activity: APR69565.1, APR69566.1, APR70153.1, APR71456.1, APR71458.1
Mixed, incl. Pilin-like, and TatD related DNase: APR70437.1, APR70441.1, tadA, ung, APR70445.1, APR70446.1, APR70447.1, APR70448.1, APR70449.1, APR71937.1
Pilin-like: APR70445.1, APR70446.1, APR70447.1, APR70448.1, APR70449.1
Mostly uncharacterized, incl. Porin activity, and Phage tail baseplate hub (GPD): APR69104.1, APR69105.1, APR69203.1, APR69244.1, APR69245.1, APR69246.1, APR69496.1, APR69551.1, APR69577.1, APR69578.1, APR69595.1, APR71893.1, APR69680.1, APR69681.1, APR69682.1, APR69792.1, APR69813.1, APR71902.1, apxIB, APR69842.1, APR69852.1, APR70306.1, APR70307.1, APR70331.1, APR70332.1, APR70334.1, APR70513.1, APR70514.1, APR70523.1, AHTJS_09105, APR70525.1, APR70526.1, APR70544.1, APR70562.1, APR70616.1, APR70817.1, AHTJS_10890, APR70820.1, APR70821.1, APR70822.1, APR71968.1, APR70833.1, AHTJS_11640, APR70948.1, APR70949.1, APR71185.1, APR71271.1, APR71272.1, APR71273.1, APR71616.1, APR71692.1
Mostly uncharacterized, incl. Porin activity, and Phage tail baseplate hub (GPD): APR69104.1, APR69105.1, APR69203.1, APR69496.1, APR69551.1, APR69577.1, APR69578.1, APR69595.1, APR71893.1, APR69680.1, APR69681.1, APR69682.1, APR69792.1, APR69813.1, APR71902.1, apxIB, APR69842.1, APR69852.1, APR70306.1, APR70307.1, APR70331.1, APR70332.1, APR70334.1, APR70513.1, APR70514.1, APR70523.1, AHTJS_09105, APR70525.1, APR70526.1, APR70544.1, APR70562.1, APR70616.1, APR70817.1, AHTJS_10890, APR70820.1, APR70821.1, APR70822.1, APR71968.1, APR70833.1, AHTJS_11640, APR70948.1, APR70949.1, APR71185.1, APR71616.1, APR71692.1
Mixed, incl. Porin activity, and Phage tail baseplate hub (GPD): APR69104.1, APR69105.1, APR69203.1, APR69496.1, APR69551.1, APR69577.1, APR69578.1, APR69595.1, APR71893.1, APR69680.1, APR69681.1, APR69682.1, APR69792.1, apxIB, APR69842.1, APR69852.1, APR70306.1, APR70307.1, APR70331.1, APR70332.1, APR70334.1, APR70513.1, APR70514.1, APR70523.1, AHTJS_09105, APR70525.1, APR70526.1, APR70544.1, APR70562.1, APR70616.1, APR70817.1, APR70822.1, APR70833.1, AHTJS_11640, APR70948.1, APR70949.1, APR71185.1, APR71616.1, APR71692.1
Mixed, incl. Adhesion domain superfamily, and Outer membrane porin, bacterial: APR69203.1, APR69577.1, APR69578.1, APR69595.1, APR69852.1, APR70331.1, APR70332.1, APR70334.1, APR70514.1, APR70523.1, AHTJS_09105, APR70525.1, APR70526.1, APR70562.1, APR70616.1, APR70817.1, AHTJS_11640, APR70948.1, APR70949.1, APR71185.1
Mixed, incl. Adhesion domain superfamily, and Glycosylation: APR69203.1, APR69595.1, APR69852.1, APR70331.1, APR70332.1, APR70334.1, APR70514.1, APR70523.1, AHTJS_09105, APR70525.1, APR70526.1, APR70562.1, APR70616.1, APR70817.1, APR71185.1
Mixed, incl. Glycosylation, and Secretin/TonB, short N-terminal domain: APR69203.1, APR69595.1, APR69852.1, APR70331.1, APR70332.1, APR70334.1, APR70562.1, APR70616.1, APR70817.1, APR71185.1
Mixed, incl. Secretin/TonB, short N-terminal domain, and META domain: APR70331.1, APR70332.1, APR70334.1, APR70562.1, APR70817.1
Adhesion domain superfamily, and Fimbrial usher porin activity: APR70514.1, APR70523.1, AHTJS_09105, APR70525.1, APR70526.1
Mixed, incl. Phage tail baseplate hub (GPD), and PAAR motif: APR69104.1, APR69105.1, APR69496.1, APR69551.1, APR71893.1, APR69680.1, APR69681.1, APR69682.1, APR69792.1, apxIB, APR69842.1, APR70513.1, APR70544.1, APR70822.1, APR70833.1, APR71692.1
Phage tail baseplate hub (GPD), and PAAR motif: APR69496.1, APR71893.1, APR69680.1, APR69681.1, APR69682.1, APR69792.1, APR70544.1, APR70822.1
Transcription termination, and Ribosomal small subunit biogenesis: rho, pnp, rbfA, infB, nusA, rimP
Mixed, incl. PLD-like domain, and Outer membrane protein beta-barrel family: APR69445.1, APR69446.1, APR69448.1, APR69449.1, APR69450.1
Mixed, incl. RNA phosphodiester bond hydrolysis, endonucleolytic, and Establishment of localization in cell: APR69027.1, APR69120.1, APR69121.1, APR69706.1, APR70842.1, APR71363.1, APR71999.1, APR71365.1, miaB, APR71367.1, ybeY, APR71369.1, APR71840.1
Mixed, incl. RNA phosphodiester bond hydrolysis, endonucleolytic, and AAA domain: APR71999.1, APR71365.1, miaB, APR71367.1, ybeY, APR71369.1
Mixed, incl. Response to zinc ion, and Zinc ion transport: APR69533.1, APR69534.1, APR69535.1, APR69536.1, tmpT, APR69630.1, APR69631.1, APR69632.1, yrdA_3, folE2, APR69993.1, APR69994.1, APR69995.1, APR71701.1, znuA, APR71703.1, znuC, znuB
Response to zinc ion, and Zinc ion transport: APR69994.1, APR71701.1, znuA, APR71703.1, znuC, znuB
Mixed, incl. Protein of unknown function DUF454, and Thiopurine S-methyltransferase (TPMT): APR69533.1, APR69534.1, APR69535.1, APR69536.1, tmpT, APR69630.1, APR69631.1, APR69632.1
ATP synthesis: atpC, atpD, atpG, atpA, atpH, atpF, atpE, atpB
Mostly uncharacterized, incl. DedA family, and Cellulose binding: APR69233.1, mdaB, APR69235.1, mdfA, AHTJS_02595, APR69384.1, APR70120.1, APR70121.1, APR70426.1, APR71724.1, yqjF, APR71726.1
Mixed, incl. MarR-type HTH domain, and Diguanylate cyclase activity: AHTJS_02595, APR69384.1, APR70120.1, APR70121.1, APR70426.1
Mixed, incl. Tail specific protease, and Integral membrane protein, YccS: yccS, APR69377.1, APR70894.1, APR70895.1, APR71317.1
Mixed, incl. DNA duplex unwinding, and AAA domain, group 15: APR69251.1, APR71870.1, APR69252.1, APR69926.1, AHTJS_11355, APR70917.1, APR71252.1, APR71253.1, APR71390.1, APR71391.1, APR72000.1, APR71392.1, APR71393.1, APR71394.1, APR71396.1, APR71397.1, APR71398.1, APR71399.1, recD, recB, recC, APR71477.1
Exodeoxyribonuclease V activity, and DNA helicase, UvrD/REP type: APR69251.1, APR71870.1, APR69252.1, APR69926.1, AHTJS_11355, APR70917.1, APR71252.1, APR71253.1, APR71392.1, recD, recB, recC, APR71477.1
DNA helicase, UvrD/REP type, and AAA domain, group 15: APR69251.1, APR71870.1, APR69252.1, AHTJS_11355, APR71252.1, APR71253.1, APR71392.1
Exodeoxyribonuclease V activity: APR69926.1, recD, recB, recC, APR71477.1
Mixed, incl. Cellular carbohydrate catabolic process, and Valyl-tRNA synthetase, tRNA-binding arm superfamily: APR71393.1, APR71394.1, APR71396.1, APR71397.1, APR71398.1, APR71399.1
Mixed, incl. Efflux transmembrane transporter activity, and HlyD family secretion protein: APR68961.1, mdtA_1, APR68963.1, APR68964.1, AHTJS_01215, APR69147.1, APR71865.1, APR69148.1, APR69149.1, czcA_2, APR69151.1, APR69603.1, ybjQ_2, adeK, APR69606.1, adeI, APR69608.1, APR69609.1, ispB, APR69671.1, APR69723.1, APR69724.1, APR69725.1, APR69726.1, AHTJS_07795, APR70291.1, APR70292.1, APR70293.1, APR70294.1, APR70295.1, APR71928.1, APR70296.1, APR70297.1, AHTJS_08125, APR70349.1, APR70350.1, APR70351.1, APR70352.1, lrp_3, APR70499.1, APR70500.1, emrB, APR70974.1, APR70975.1, thiO, lptE, APR71328.1, macB, APR71330.1, APR71510.1, APR71511.1, APR71512.1, APR71630.1, APR71631.1, APR71632.1
Mixed, incl. Efflux transmembrane transporter activity, and HlyD family secretion protein: APR68961.1, mdtA_1, APR68963.1, APR68964.1, APR69603.1, ybjQ_2, adeK, APR69606.1, adeI, APR69608.1, APR69609.1, ispB, APR69671.1, APR69723.1, APR69724.1, APR69725.1, APR69726.1, AHTJS_08125, APR70349.1, APR70350.1, APR70351.1, APR70352.1, lrp_3, APR70499.1, APR70500.1, emrB, APR70974.1, APR70975.1, thiO, lptE, APR71328.1, macB, APR71330.1, APR71510.1, APR71511.1, APR71512.1, APR71630.1, APR71631.1, APR71632.1
